# Virion - Hepatitis viruses - Oncorhynchus tshawytscha (Chinook salmon)
KEGG pathway otw03272
Organism: Oncorhynchus tshawytscha (Chinook salmon) (Eukaryotes > Animals > Fishes > other Teleostei)
The steps and any description are KEGG's general ones. This genome's genes are matched to them by orthology.
Class: Genetic Information Processing > Information processing in viruses

Genes:
* fap (112236072): dipeptidyl peptidase 4 [K01278; EC 3.4.14.5]
* 112253750: dipeptidyl peptidase 4 [K01278; EC 3.4.14.5]
* 112267711: dipeptidyl peptidase 4-like [K01278; EC 3.4.14.5]
* 112226767: epidermal growth factor receptor [K04361; EC 2.7.10.1]
* 112227760: melanoma receptor tyrosine-protein kinase-like [K04361; EC 2.7.10.1]
* 112232691: LOW QUALITY PROTEIN: melanoma receptor tyrosine-protein kinase-like [K04361; EC 2.7.10.1]
* 112260663: epidermal growth factor receptor isoform X1 [K04361; EC 2.7.10.1]
* 112214661: claudin-7-A [K06087]
* 112216679: claudin-10 isoform X1 [K06087]
* cldn2 (112216741): claudin-2 isoform X1 [K06087]
* 112218055: claudin-20-like [K06087]
* cldn19 (112218143): claudin-19 isoform X1 [K06087]
* 112220234: claudin-4 [K06087]
* 112221619: claudin-23 [K06087]
* cldn18 (112227109): claudin-18 [K06087]
* cldn1 (112227126): claudin-1 [K06087]
* 112228158: claudin-like protein ZF-A89 [K06087]
* 112229022: claudin-4-like [K06087]
* 112229917: claudin-9 [K06087]
* 112230626: claudin-4-like [K06087]
* 112230627: claudin-4-like [K06087]
* 112230853: claudin-4 [K06087]
* 112231380: claudin-7-B-like [K06087]
* 112231404: claudin-7-B [K06087]
* cldn3c (112231427): claudin-3 [K06087]
* 112231433: claudin-like protein ZF-A89 [K06087]
* 112232741: claudin-15 [K06087]
* 112234463: claudin-10-like [K06087]
* 112234464: claudin-10 [K06087]
* 112235351: claudin-12-like [K06087]
* 112235352: claudin-12 [K06087]
* 112235867: claudin-14-like [K06087]
* 112235877: claudin-34-like [K06087]
* 112236854: claudin-11 [K06087]
* 112236904: claudin-11-like [K06087]
* cldn10l2 (112237206): claudin-10 [K06087]
* 112237592: claudin-11-like [K06087]
* cldnk (112239747): claudin k [K06087]
* 112240075: claudin-14-like [K06087]
* 112241602: claudin-9 [K06087]
* 112245604: claudin-10-like [K06087]
* 112248598: claudin-4 [K06087]
* 112249661: putative claudin-24 [K06087]
* 112251208: claudin-18 [K06087]
* 112251458: claudin-18 [K06087]
* 112251697: claudin-20 [K06087]
* 112251947: putative claudin-24 [K06087]
* 112252025: claudin-1 [K06087]
* cldn10d (112253699): claudin-10 isoform X1 [K06087]
* 112254542: claudin-19 isoform X1 [K06087]
* 112255404: claudin-10-like [K06087]
* cldn10e (112255405): claudin-10 isoform X1 [K06087]
* 112255414: putative claudin-24 [K06087]
* 112256574: claudin-20-like isoform X1 [K06087]
* cldn23l (112257119): claudin-23 [K06087]
* 112258983: claudin-4-like [K06087]
* cldni (112259026): claudin-4 [K06087]
* 112259949: claudin-15 [K06087]
* cldn15la (112260138): claudin 15-like a [K06087]
* 112260265: claudin-18-like [K06087]
* 112261039: claudin-7-A-like [K06087]
* 112261880: claudin-20-like [K06087]
* 112262748: claudin-4 [K06087]
* cldn26 (112264141): LOW QUALITY PROTEIN: putative claudin-24 [K06087]
* 112264877: claudin-7-like [K06087]
* 112265476: claudin-3 [K06087]
* cldnf (112265478): claudin-like protein ZF-A89 [K06087]
* cldnj (112265479): uncharacterized protein cldnj [K06087]
* 112265480: claudin-4 [K06087]
* cldn8.1 (112265763): claudin-8 [K06087]
* cldn8.2 (112265764): claudin-8 [K06087]
* 112265965: claudin-4 [K06087]
* 112266434: claudin-10-like [K06087]
* 112266525: claudin-34-like [K06087]
* 112266527: putative claudin-24 [K06087]
* 112267053: claudin-3 [K06087]
* 112267055: claudin-4 [K06087]
* 112267057: claudin-4 [K06087]
* cldne (112267059): claudin e [K06087]
* 112267060: claudin-4 [K06087]
* 112267062: claudin-4-like [K06087]
* 112267704: claudin-10-like [K06087]
* oclna (112220311): uncharacterized protein LOC112220311 [K06088]
* si:ch73-61d6.3 (112251412): occludin [K06088]
* oclnb (112262531): occludin b [K06088]
* hspg2 (112216269): basement membrane-specific heparan sulfate proteoglycan core protein isoform X4 [K06255]
* 112221519: basement membrane-specific heparan sulfate proteoglycan core protein isoform X1 [K06255]
* cd9a (112218636): CD9 molecule a isoform X1 [K06460]
* 112236754: CD9 antigen isoform X1 [K06460]
* 112241581: CD9 antigen-like isoform X1 [K06460]
* 112252468: CD9 antigen-like isoform X1 [K06460]
* 112258737: CD9 antigen [K06460]
* 112216238: CD63 antigen [K06497]
* 112221851: CD63 antigen [K06497]
* 112218950: CD81 antigen [K06508]
* 112236637: CD81 antigen [K06508]
* 112249287: CD81 antigen [K06508]
* 112263495: CD81 antigen-like isoform X1 [K06508]
* 112221087: lysosome-associated membrane glycoprotein 2 isoform X1 [K06528]
* 112224657: lysosome-associated membrane glycoprotein 1-like [K06528]
* lamp1b (112225348): lysosome-associated membrane glycoprotein 1 [K06528]
* 112256373: lysosome-associated membrane glycoprotein 2 isoform X1 [K06528]
* lamp1a (121845189): lysosome-associated membrane glycoprotein 1a [K06528]
* 112244555: tumor-associated calcium signal transducer 2 [K06737]
* 112244956: epithelial cell adhesion molecule isoform X1 [K06737]
* 112252863: tumor-associated calcium signal transducer 2 [K06737]
* tsg101a (112218402): tumor susceptibility 101a [K12183]
* 112215819: charged multivesicular body protein 4c [K12194]
* 112222132: charged multivesicular body protein 4b [K12194]
* 112254104: charged multivesicular body protein 4b [K12194]
* 112266949: charged multivesicular body protein 4b [K12194]
* 112218470: vacuolar protein sorting-associated protein 4A isoform X1 [K12196]
* 112226858: vacuolar protein sorting-associated protein 4B isoform X1 [K12196]
* 112244612: vacuolar protein sorting-associated protein 4B [K12196]
* 112250957: vacuolar protein sorting-associated protein 4B [K12196]
* vps4a (112252289): vacuolar protein sorting-associated protein 4A [K12196]
* 112260551: vacuolar protein sorting-associated protein 4B isoform X1 [K12196]
* 112218471: charged multivesicular body protein 1a [K12197]
* 112250226: charged multivesicular body protein 1b [K12197]
* chmp1a (112252291): charged multivesicular body protein 1a isoform X1 [K12197]
* 112257689: charged multivesicular body protein 1b [K12197]
* 112238132: programmed cell death 6-interacting protein isoform X1 [K12200]
* pdcd6ip (112264483): programmed cell death 6-interacting protein isoform X1 [K12200]
* 112230198: low-density lipoprotein receptor-like [K12473]
* 112234511: low-density lipoprotein receptor [K12473]
* 112247004: low-density lipoprotein receptor [K12473]
* 112220225: scavenger receptor class B member 1 isoform X1 [K13885]
* 112230870: scavenger receptor class B member 1 isoform X1 [K13885]
* 112248455: charged multivesicular body protein 7 [K15053]
* 112262940: charged multivesicular body protein 7 [K15053]
* tgoln2 (112248496): trans-Golgi network integral membrane protein 1 isoform X1 [K27870]
